Glycolysis in Scytalopus superciliaris

Class: Carbohydrate degradation. Proteins placed by automatic annotation (unreviewed entries).

Sub-pathway: D-glyceraldehyde 3-phosphate and glycerone phosphate from D-glucose
Step 1 of 4: hexokinase (EC 2.7.1.1); glucokinase (EC 2.7.1.2). Genes: Hk1_1 (SCYSUP_R06148, A0A7L1YE78), Hk1_0 (SCYSUP_R06141, A0A7L1YHH6), Hk2 (SCYSUP_R09873, A0A7L1YW87)
  D-glucose + ATP = D-glucose 6-phosphate + ADP + H(+) [RHEA:17825]
  a D-hexose + ATP = a D-hexose 6-phosphate + ADP + H(+) [RHEA:22740]
  D-fructose + ATP = D-fructose 6-phosphate + ADP + H(+) [RHEA:16125]
Step 1 of 4: hexokinase (EC 2.7.1.1); glucokinase (EC 2.7.1.2); mannokinase (EC 2.7.1.7). Genes: Hk3 (SCYSUP_R06190, A0A7L1YYS5)
  D-glucose + ATP = D-glucose 6-phosphate + ADP + H(+) [RHEA:17825]
  a D-hexose + ATP = a D-hexose 6-phosphate + ADP + H(+) [RHEA:22740]
  D-fructose + ATP = D-fructose 6-phosphate + ADP + H(+) [RHEA:16125]
  D-mannose + ATP = D-mannose 6-phosphate + ADP + H(+) [RHEA:11028]
Step 2 of 4: glucose-6-phosphate isomerase (EC 5.3.1.9). Genes: Gpi (SCYSUP_R08517, A0A7L1YGM5)
  alpha-D-glucose 6-phosphate = beta-D-fructose 6-phosphate [RHEA:11816]
Step 3 of 4: 6-phosphofructokinase (EC 2.7.1.11). Genes: Pfkm_0 (SCYSUP_R10011, A0A7L1Y945), Pfkm_1 (SCYSUP_R10012, A0A7L1YDH3), Pfkl_0 (SCYSUP_R03397, A0A7L1YY81), Pfkl_1 (SCYSUP_R03399, A0A7L1Z3J9), Pfkp (SCYSUP_R11497, A0A7L1Z3U5)
  beta-D-fructose 6-phosphate + ATP = beta-D-fructose 1,6-bisphosphate + ADP + H(+) [RHEA:16109]
Step 4 of 4: fructose-bisphosphate aldolase (EC 4.1.2.13). Genes: Aldoc (SCYSUP_R01992, A0A7L1YBA6), Aldob (SCYSUP_R08398, A0A7L1YBJ5)
  beta-D-fructose 1,6-bisphosphate = D-glyceraldehyde 3-phosphate + dihydroxyacetone phosphate [RHEA:14729]

Sub-pathway: D-glyceraldehyde 3-phosphate from glycerone phosphate
Step 1 of 1: triose-phosphate isomerase (EC 5.3.1.1); methylglyoxal synthase (EC 4.2.3.3). Genes: Tpi1 (SCYSUP_R09158, A0A7L1YVC2)
  D-glyceraldehyde 3-phosphate = dihydroxyacetone phosphate [RHEA:18585]
  dihydroxyacetone phosphate = methylglyoxal + phosphate [RHEA:17937]

Sub-pathway: pyruvate from D-glyceraldehyde 3-phosphate
Step 1 of 5: glyceraldehyde-3-phosphate dehydrogenase (phosphorylating) (EC 1.2.1.12); glyceraldehyde-3-phosphate dehydrogenase (NAD(P)(+)) (phosphorylating) (EC 1.2.1.59). Genes: Gapdh (SCYSUP_R10948, A0A7L1Z0A7)
  D-glyceraldehyde 3-phosphate + phosphate + NAD(+) = (2R)-3-phospho-glyceroyl phosphate + NADH + H(+) [RHEA:10300]
  S-nitroso-L-cysteinyl-[GAPDH] + L-cysteinyl-[protein] = L-cysteinyl-[GAPDH] + S-nitroso-L-cysteinyl-[protein] [RHEA:66684]
Step 2 of 5: phosphoglycerate kinase (EC 2.7.2.3). Genes: Pgk (SCYSUP_R09766, A0A7L1Y949)
  (2R)-3-phosphoglycerate + ATP = (2R)-3-phospho-glyceroyl phosphate + ADP [RHEA:14801]
Step 4 of 5: phosphopyruvate hydratase (EC 4.2.1.11). Genes: Eno4 (SCYSUP_R00581, A0A7L1Y2Z5), Eno1 (SCYSUP_R11302, A0A7L1YM98)
  (2R)-2-phosphoglycerate = phosphoenolpyruvate + H2O [RHEA:10164]

Not placed at a step:
Other members. Genes: Eno2 (SCYSUP_R09159, A0A7L1YSM0)
